Organism: Amborella trichopoda

Inferred computationally, by protein orthology, from the curated rice pathway; names of forms and residue numbers follow that pathway's proteins.

Steps, following the curated links (steps without a link are placed after those that make their inputs):

1. 4,4-dimethyl-5alpha-cholesta-8-en-3-beta-ol+O2+NAD(P)H->4alpha-hydroxymethyl-4beta-methyl-5alpha-cholesta-8-en-3beta-ol+H2O+NAD(P)+
4,4-dimethyl-5alpha-cholesta-8-en-3-beta-ol + O2 + NAD(P)H => 4alpha-hydroxymethyl-4beta-methyl-5alpha-cholesta-8-en-3beta-ol + H2O + NAD(P)+
Location: cytosol
Enzyme or catalyst: LOC18436262, C-4 methylsterol oxidase activity (EC 1.14.18.9)
Where:
  NAD(P)H = any of NADH, NADPH
  NAD(P)+ = any of NAD+, NADP+
Leads to: step 2

2. 4alpha-hydroxymethyl-4beta-methyl-5alpha-cholesta-8-en-3beta-ol+O2+NAD(P)H->4alpha-formyl-4beta-methyl-5alpha-cholesta-8-en-3beta-ol+H2O+NAD(P)+
4alpha-hydroxymethyl-4beta-methyl-5alpha-cholesta-8-en-3beta-ol + O2 + NAD(P)H => 4alpha-formyl-4beta-methyl-5alpha-cholesta-8-en-3beta-ol + H2O + NAD(P)+
Location: cytosol
Enzyme or catalyst: LOC18436262, C-4 methylsterol oxidase activity (EC 1.14.18.9)
Leads to: step 3

3. 4alpha-formyl-4beta-methyl-5alpha-cholesta-8-en-3beta-ol+O2+NAD(P)H->4alpha-carboxy-4beta-methyl-5alpha-cholesta-8-en-3beta-ol+H2O+NAD(P)+
4alpha-formyl-4beta-methyl-5alpha-cholesta-8-en-3beta-ol + O2 + NAD(P)H => 4alpha-carboxy-4beta-methyl-5alpha-cholesta-8-en-3beta-ol + H2O + NAD(P)+
Location: cytosol
Enzyme or catalyst: LOC18436262, C-4 methylsterol oxidase activity (EC 1.14.18.9)

4. 4alpha-methyl-cholesta-8-enol+O2+NAD(P)H->4alpha-hydroxymethyl-5alpha-cholesta-8-en-3beta-ol+H2O+NAD(P)+
4alpha-methyl-cholesta-8-enol + O2 + NAD(P)H => 4alpha-hydroxymethyl-5alpha-cholesta-8-en-3beta-ol + H2O + NAD(P)+
Location: cytosol
Enzyme or catalyst: LOC18436262, C-4 methylsterol oxidase activity (EC 1.14.18.9)
Leads to: step 5

5. 4alpha-hydroxymethyl-5alpha-cholesta-8-en-3beta-ol+O2+NAD(P)H->4alpha-formyl-5alpha-cholesta-8-en-3beta-ol+H2O+NAD(P)+
4alpha-hydroxymethyl-5alpha-cholesta-8-en-3beta-ol + O2 + NAD(P)H => 4alpha-formyl-5alpha-cholesta-8-en-3beta-ol + H2O + NAD(P)+
Location: cytosol
Enzyme or catalyst: LOC18436262, C-4 methylsterol oxidase activity (EC 1.14.18.9)
Leads to: step 6

6. 4alpha-formyl-5alpha-cholesta-8-en-3beta-ol+O2+NAD(P)H->4alpha-carboxy-5alpha-cholesta-8-en-3beta-ol+H2O+NAD(P)+
4alpha-formyl-5alpha-cholesta-8-en-3beta-ol + O2 + NAD(P)H => 4alpha-carboxy-5alpha-cholesta-8-en-3beta-ol + H2O + NAD(P)+
Location: cytosol
Enzyme or catalyst: LOC18436262, C-4 methylsterol oxidase activity (EC 1.14.18.9)

7. Farnesyl-diphosphate farnesyltransferase
FAPP => PPi + PSQPP
Location: cytosol
Enzyme or catalyst: LOC18431444, obsolete farnesyl-diphosphate farnesyltransferase activity (EC 2.5.1.21)
Where:
  FAPP = 2-trans,6-trans-farnesyl diphosphate(3-)
  PSQPP = presqualene diphosphate
Leads to: step 8

8. presqualene diphosphate+NAD(P)H->squalene+NAD(P)++diphosphate
PSQPP + NAD(P)H => SQNE + NAD(P)+ + PPi
Location: cytosol
Enzyme or catalyst: LOC18431444, obsolete farnesyl-diphosphate farnesyltransferase activity (EC 2.5.1.21)
Where:
  SQNE = squalene

9. zymostenol->lathosterol
ZSOL => lathosterol
Location: cytosol
Enzyme or catalyst: HYD1, cholestenol delta-isomerase activity (EC 5.3.3.5)
Where:
  ZSOL = zymosterol
  lathosterol = 5alpha-cholest-7-en-3beta-ol

Participating genes (3): HYD1, LOC18431444, LOC18436262

Pathway: Cholesterol biosynthesis II (via 24,25-dihydrolanosterol)
Plant Reactome R-ATR-1119286; GO: obsolete cholesterol biosynthetic process via 24,25-dihydrolanosterol (GO:0033488)

Parent pathway: Fatty acid and lipid metabolism